16S rRNA modification in Staphylococcus epidermidis ATCC 12228

Genome GCF_000007645.1 (Bacilli); 11 of 16 orthologous groups present.

- RsmA, 16S rRNA A1518 and A1519 N6-dimethyltransferase RsmA/KsgA/DIM1 (COG0030; EC 2.1.1.182): SE_RS11170 (WP_001832224.1, 296 aa)
- RsmB, 16S rRNA C967 or C1407 C5-methylase, RsmB/RsmF family (COG0144; EC 2.1.1.176): SE_RS04210 (WP_001830124.1, 435 aa)
- RsmC, 16S rRNA G1207 or 23S rRNA G1835 methylase RsmC/RlmG (COG2813; EC 2.1.1.172;EC 2.1.1.174): SE_RS01380 (WP_002494716.1, 202 aa)
- RsmD, 16S rRNA G966 N2-methylase RsmD (COG0742; EC 2.1.1.171): SE_RS03870 (WP_001830140.1, 180 aa)
- RsmE, 16S rRNA U1498 N3-methylase RsmE (COG1385; EC 2.1.1.193): SE_RS05985 (WP_002456176.1, 250 aa)
- RsmG, 16S rRNA G527 N7-methylase RsmG (COG0357; EC 2.1.1.170): SE_RS11780 (WP_002437291.1, 239 aa)
- RmsH, 16S rRNA C1402 N4-methylase RsmH (COG0275; EC 2.1.1.199): SE_RS04025 (WP_001830134.1, 311 aa), SE_RS06800 (WP_001830894.1, 187 aa)
- RsmI, 16S rRNA C1402 (ribose-2'-O) methylase RsmI (COG0313; EC 2.1.1.198): SE_RS11190 (WP_002485037.1, 279 aa)
- RimM, 16S rRNA maturation factor RimM (COG0806): SE_RS04320 (WP_001832559.1, 167 aa)
- RsuA, 16S rRNA U516 or 23S rRNA U2605 pseudouridylate synthase RsuA (COG1187; EC 5.4.99.19): SE_RS05560 (WP_001830978.1, 245 aa), SE_RS06760 (WP_002484976.1, 230 aa)
- YbeY, 16S rRNA maturation RNase YbeY (COG0319): SE_RS05950 (WP_001831142.1, 155 aa)
Not found in this genome: IMP4 (COG2136), Nop10 (COG2260), Tsr3 (COG2042), GAR1 (COG3277), RlmE (COG0293)
